Organism: Lachnoanaerobaculum gingivalis. Proteins placed by automatic annotation (unreviewed entries).

Sub-pathway: D-glyceraldehyde 3-phosphate and glycerone phosphate from D-glucose
Step 2 of 4: glucose-6-phosphate isomerase (EC 5.3.1.9). Genes: pgi (EHV10_09220, A0A3P3QV18)
  alpha-D-glucose 6-phosphate = beta-D-fructose 6-phosphate [RHEA:11816]
Step 3 of 4: diphosphate--fructose-6-phosphate 1-phosphotransferase (EC 2.7.1.90). Genes: pfp (EHV10_00725, A0A3P3R0Q3)
  beta-D-fructose 6-phosphate + diphosphate = beta-D-fructose 1,6-bisphosphate + phosphate + H(+) [RHEA:13613]
Step 3 of 4: 6-phosphofructokinase (EC 2.7.1.11). Genes: pfkA (EHV10_08815, A0A3P3QUU7), pfkA (EHV10_13215, A0A3P3QUY4)
  beta-D-fructose 6-phosphate + ATP = beta-D-fructose 1,6-bisphosphate + ADP + H(+) [RHEA:16109]

Sub-pathway: D-glyceraldehyde 3-phosphate from glycerone phosphate
Step 1 of 1: triose-phosphate isomerase (EC 5.3.1.1). Genes: tpiA (EHV10_13520, A0A3P3QSZ3)
  D-glyceraldehyde 3-phosphate = dihydroxyacetone phosphate [RHEA:18585]

Sub-pathway: pyruvate from D-glyceraldehyde 3-phosphate
Step 2 of 5: phosphoglycerate kinase (EC 2.7.2.3). Genes: pgk (EHV10_13525, A0A3P3QT30)
  (2R)-3-phosphoglycerate + ATP = (2R)-3-phospho-glyceroyl phosphate + ADP [RHEA:14801]
Step 3 of 5: phosphoglycerate mutase (2,3-diphosphoglycerate-dependent) (EC 5.4.2.11); phosphoglycerate mutase (2,3-diphosphoglycerate-independent) (EC 5.4.2.12). Genes: gpmI (EHV10_02795, A0A3P3R0R6)
  (2R)-2-phosphoglycerate = (2R)-3-phosphoglycerate [RHEA:15901]
Step 4 of 5: phosphopyruvate hydratase (EC 4.2.1.11). Genes: eno (EHV10_14135, A0A3P3QSF9)
  (2R)-2-phosphoglycerate = phosphoenolpyruvate + H2O [RHEA:10164]
Step 5 of 5: pyruvate kinase (EC 2.7.1.40). Genes: pyk (EHV10_12450, A0A3P3QVJ4)
  pyruvate + ATP = phosphoenolpyruvate + ADP + H(+) [RHEA:18157]

Pathway: glycolysis (carbohydrate degradation) in Lachnoanaerobaculum gingivalis.
